# Nucleotide metabolism > pyrimidines > salvage pathway > uracil phosphoribosyltransferase (UPP)

Organism: Triticum aestivum
Source: MapMan bin assignment (PLAZA 5.0)

Genes assigned to this bin (3):
- LOC123058690 (uracil phosphoribosyltransferase)
- LOC123135740 (uracil phosphoribosyltransferase)
- LOC123182225 (uracil phosphoribosyltransferase)

Identifier: 6.2.2.2
Parent bin: Nucleotide metabolism > pyrimidines > salvage pathway
